Galactose metabolism - Pseudomonas sessilinigenes
KEGG pathway psep00052
Organism: Pseudomonas sessilinigenes (Prokaryotes > Bacteria > other Gammaproteobacteria > Pseudomonas)
Derived from the reference map by orthology, which does not show that the pathway is active here.
Class: Metabolism > Carbohydrate metabolism

Reactions:
* UDP-alpha-D-galactose <=> UDP-glucose. UDP-glucose <=> UDP-alpha-D-galactose (R00291, EC 5.1.3.2). Catalysed by UDP-glucose 4-epimerase: C4K39_4135, C4K39_6239.
* alpha-D-Glucose <=> alpha-D-Glucose 6-phosphate. ATP + alpha-D-Glucose <=> ADP + alpha-D-Glucose 6-phosphate (R01786, EC 2.7.1.2). Catalysed by glucokinase: C4K39_3256.
* D-Glucose 1-phosphate <=> UDP-glucose. UTP + D-Glucose 1-phosphate <=> Diphosphate + UDP-glucose (R00289, EC 2.7.7.9). Catalysed by UTP--glucose-1-phosphate uridylyltransferase: C4K39_5371.
* D-Glucose 1-phosphate <=> alpha-D-Glucose 6-phosphate (R00959, EC 5.4.2.2). Catalysed by phosphoglucomutase: C4K39_2936; phosphomannomutase / phosphoglucomutase: C4K39_3608.
